Pathway: Xylene degradation - Bradyrhizobium pachyrhizi
KEGG pathway bpah00622
Organism: Bradyrhizobium pachyrhizi (Prokaryotes > Bacteria > Alphaproteobacteria > Bradyrhizobium)
Derived from the reference map by orthology, which does not show that the pathway is active here.
Class: Metabolism > Xenobiotics biodegradation and metabolism

[Reactions]
* 4-Methylcatechol => 2-Hydroxy-5-methyl-cis,cis-muconic semialdehyde. 4-Methylcatechol + Oxygen <=> 2-Hydroxy-5-methyl-cis,cis-muconic semialdehyde (R05295, EC 1.13.11.2). Catalysed by catechol 2,3-dioxygenase: QA639_03390.
* 2-Hydroxy-5-methyl-cis,cis-muconate <=> 2-Oxo-5-methyl-cis-muconate (R05389, EC 5.3.2.6). Catalysed by 4-oxalocrotonate tautomerase: QA639_28355, QA639_07660, QA639_24290, QA639_25535.
* Toluate => cis-1,2-Dihydroxy-4-methylcyclohexa-3,5-diene-1-carboxylate. Toluate + Oxygen + NADH + H+ <=> cis-1,2-Dihydroxy-4-methylcyclohexa-3,5-diene-1-carboxylate + NAD+ (R05290, EC 1.14.12.-). Catalysed by benzoate/toluate 1,2-dioxygenase subunit alpha: QA639_32640; benzoate/toluate 1,2-dioxygenase subunit beta: QA639_32645.
* o-Toluate => 1,2-Dihydroxy-6-methylcyclohexa-3,5-dienecarboxylate. o-Toluate + Oxygen + NADH + H+ <=> 1,2-Dihydroxy-6-methylcyclohexa-3,5-dienecarboxylate + NAD+ (R05428, EC 1.14.12.-). Catalysed by benzoate/toluate 1,2-dioxygenase subunit alpha: QA639_32640; benzoate/toluate 1,2-dioxygenase subunit beta: QA639_32645.
* m-Methylbenzoate => 1,6-Dihydroxy-5-methylcyclohexa-2,4-dienecarboxylate. m-Methylbenzoate + NADH + Oxygen + H+ <=> 1,6-Dihydroxy-5-methylcyclohexa-2,4-dienecarboxylate + NAD+ (R05665, EC 1.14.12.-). Catalysed by benzoate/toluate 1,2-dioxygenase subunit alpha: QA639_32640; benzoate/toluate 1,2-dioxygenase subunit beta: QA639_32645.
* Toluate => cis-1,2-Dihydroxy-4-methylcyclohexa-3,5-diene-1-carboxylate. Toluate + Oxygen + NADPH + H+ <=> cis-1,2-Dihydroxy-4-methylcyclohexa-3,5-diene-1-carboxylate + NADP+ (R05291, EC 1.14.12.-). Catalysed by benzoate/toluate 1,2-dioxygenase subunit alpha: QA639_32640; benzoate/toluate 1,2-dioxygenase subunit beta: QA639_32645.
* 2,3-Dihydroxytoluene => 2-Hydroxy-6-keto-2,4-heptadienoate. 2,3-Dihydroxytoluene + Oxygen <=> 2-Hydroxy-6-keto-2,4-heptadienoate (R04089, EC 1.13.11.2). Catalysed by catechol 2,3-dioxygenase: QA639_03390.
